# Ankrd35
Organism: Mus musculus (translated from human by orthology)
Evidence: text mining, prediction, high-throughput screens or automatic expansion of pathway diagrams; not curated as such by hand
Identifier: D6RGN5

Text-mined or predicted regulation:
Transcription factors without a cited paper, each regulates transcription of Ankrd35: Cebpa, E2f1, Egr1, Fos, Foxa1, Gata3, Stat1 [PAZAR, DoRothEA confidence D]